Lipid metabolism > lipid degradation > fatty acid degradation > auxiliary degradation activities
Ananas comosus, MapMan bin assignment (PLAZA 5.0)

Identifier: 5.7.3.5
Parent bin: Lipid metabolism > lipid degradation > fatty acid degradation
Child terms with annotated genes: Lipid metabolism > lipid degradation > fatty acid degradation > auxiliary degradation activities > dodecenoyl-CoA isomerase (3); Lipid metabolism > lipid degradation > fatty acid degradation > auxiliary degradation activities > dienoyl-CoA isomerase (1); Lipid metabolism > lipid degradation > fatty acid degradation > auxiliary degradation activities > dienoyl-CoA reductase (1); Lipid metabolism > lipid degradation > fatty acid degradation > auxiliary degradation activities > acyl-CoA thioesterase (4)

Lipid metabolism > lipid degradation > fatty acid degradation > auxiliary degradation activities > dodecenoyl-CoA isomerase (3):
- Aco004311
- Aco005581
- LOC109710253 (enoyl-CoA delta isomerase 1, peroxisomal-like)

Lipid metabolism > lipid degradation > fatty acid degradation > auxiliary degradation activities > dienoyl-CoA isomerase (1):
- LOC109709830 (delta(3,5)-Delta(2,4)-dienoyl-CoA isomerase, peroxisomal)

Lipid metabolism > lipid degradation > fatty acid degradation > auxiliary degradation activities > dienoyl-CoA reductase (1):
LOC109725196

Lipid metabolism > lipid degradation > fatty acid degradation > auxiliary degradation activities > acyl-CoA thioesterase (4):
- Aco029219
- Aco029658
- LOC109714939 (acyl-acyl carrier protein thioesterase ATL3, chloroplastic-like)
- Aco024876
